Protein neddylation in Ciona intestinalis

Class: Protein modification. Proteins placed by automatic annotation (unreviewed entries).

Other members. Genes: LOC100183602 (F6YX67), LOC100185177 (F6ZYI6)
